# Cytoskeleton organisation > microtubular network > microtubule Tubulin heterodimer formation

Organism: Oropetium thomaeum
Source: MapMan bin assignment (PLAZA 5.0)

Cytoskeleton organisation > microtubular network > microtubule Tubulin heterodimer formation > gamma-Tubulin Ring Complex (gamma-TuRC) (7):
Ot_Chr10_g18166, Ot_Chr2_g05738, Ot_Chr2_g28200, Ot_Chr5_g02985, Ot_Chr5_g03000, Ot_Chr6_g01406, Ot_Chr6_g12027

Cytoskeleton organisation > microtubular network > microtubule Tubulin heterodimer formation > Augmin gamma-Tubulin Ring Complex recruiting complex (10):
Ot_Chr1_g09254, Ot_Chr1_g14174, Ot_Chr2_g05862, Ot_Chr2_g05995, Ot_Chr2_gn32563, Ot_Chr3_g12916, Ot_Chr4_g23681, Ot_Chr7_gn38190, Ot_Chr9_g13923, Ot_Chr9_g14006

Identifier: 20.1.2
Parent bin: Cytoskeleton organisation > microtubular network
Child terms with annotated genes: Cytoskeleton organisation > microtubular network > microtubule Tubulin heterodimer formation > gamma-Tubulin Ring Complex (gamma-TuRC) (7); Cytoskeleton organisation > microtubular network > microtubule Tubulin heterodimer formation > Augmin gamma-Tubulin Ring Complex recruiting complex (10)
